Organism: Caballeronia choica. Proteins placed by automatic annotation (unreviewed entries).

Member: phenylacetate--CoA ligase (EC 6.2.1.30). Genes: AWB68_00545 (A0A158FEG4), AWB68_04270 (A0A158JUG3)
  2-phenylacetate + ATP + CoA = phenylacetyl-CoA + AMP + diphosphate [RHEA:20956]

Pathway: phenylacetate degradation (aromatic compound metabolism) in Caballeronia choica.
